Myo-inositol degradation into D-glucuronate in Aspergillus brasiliensis CBS 101740

Class: Polyol metabolism. Proteins placed by automatic annotation (unreviewed entries).

Sub-pathway: D-glucuronate from myo-inositol
Step 1 of 1: inositol oxygenase (EC 1.13.99.1). Genes: ASPBRDRAFT_59133 (A0A1L9U631), ASPBRDRAFT_55132 (A0A1L9UJR9)
  myo-inositol + O2 = D-glucuronate + H2O + H(+) [RHEA:23696]
